Organism: Rhodotorula graminis WP1. Proteins placed by automatic annotation (unreviewed entries).

Member: very-long-chain (3R)-3-hydroxyacyl-CoA dehydratase (EC 4.2.1.134). Genes: RHOBADRAFT_56329 (A0A0P9IRA9)
  a very-long-chain (3R)-3-hydroxyacyl-CoA = a very-long-chain (2E)-enoyl-CoA + H2O [RHEA:45812]
Member: very-long-chain 3-oxoacyl-CoA reductase (EC 1.1.1.330). Genes: RHOBADRAFT_31156 (A0A194SG10)
  a very-long-chain (3R)-3-hydroxyacyl-CoA + NADP(+) = a very-long-chain 3-oxoacyl-CoA + NADPH + H(+) [RHEA:48680]

Pathway: fatty acid biosynthesis (lipid metabolism) in Rhodotorula graminis WP1.
